Lipid IV(A) biosynthesis in Bizionia saleffrena

Class: Glycolipid biosynthesis. Proteins placed by automatic annotation (unreviewed entries).

Sub-pathway: lipid IV(A) from (3R)-3-hydroxytetradecanoyl-[acyl-carrier-protein] and UDP-N-acetyl-alpha-D-glucosamine
Step 2 of 6: UDP-3-O-acyl-N-acetylglucosamine deacetylase (EC 3.5.1.108); 3-hydroxyacyl-[acyl-carrier-protein] dehydratase (EC 4.2.1.59). Genes: lpxC (ES676_05190, A0A8H2LI31)
  a UDP-3-O-[(3R)-3-hydroxyacyl]-N-acetyl-alpha-D-glucosamine + H2O = a UDP-3-O-[(3R)-3-hydroxyacyl]-alpha-D-glucosamine + acetate [RHEA:67816]
  a (3R)-hydroxyacyl-[ACP] = a (2E)-enoyl-[ACP] + H2O [RHEA:13097]
Step 6 of 6: tetraacyldisaccharide 4'-kinase (EC 2.7.1.130). Genes: lpxK (ES676_09275, A0A8H2LEM1)
  a lipid A disaccharide + ATP = a lipid IVA + ADP + H(+) [RHEA:67840]
